Glucosinolate biosynthesis in Acinetobacter geminorum
Subsystem of 2730922.3 (emmamglass/ProbioticsAndWomensHealth), a genome-scale metabolic model of Acinetobacter geminorum. It holds 7 reactions and 2 genes.
The model file names no subsystems; reactions are grouped by the subsystem or pathway that their identifiers have in BiGG, VMH, KEGG or MetaCyc, so a group may be only a fragment of its pathway.
Gene identifiers with a prefix, such as acc:BDGL_002841, appear to be sequence matches in KEGG and can belong to other species.

1. L-methionine:2-oxo-acid aminotransferase (rxn14382_c), EC 2.6.1.-, 2.6.1.88
   L-Methionine + 2-Oxo acid <-> 4-methylthio 2-oxobutyrate + L-Amino acid  (cytosol)
   Genes: acc:BDGL_002841

2. 2-(2'-methylthio)ethylmalate hydroxymutase (rxn13975_c), EC 5.4.4.-
   2-(2'-Methylthio)ethylmalate <-> 3-(2'-Methylthio)ethylmalate  (cytosol)
   Genes: acc:BDGL_003327

3. 2-(3'-methylthio)heptylmalate hydroxymutase (rxn14156_c), EC 5.4.4.-
   2-(7'-Methylthio)heptylmalate <-> 3-(7'-Methylthio)heptylmalate  (cytosol)
   Genes: acc:BDGL_003327

4. 2-(3'-methylthio)butylmalate hydroxymutase (rxn14059_c), EC 5.4.4.-
   2-(4'-Methylthio)butylmalate <-> 3-(4'-Methylthio)butylmalate  (cytosol)
   Genes: acc:BDGL_003327

5. 2-(3'-methylthio)pentylmalate hydroxymutase (rxn14278_c), EC 5.4.4.-
   2-(5'-Methylthio)pentylmalate <-> 3-(5'-Methylthio)pentylmalate  (cytosol)
   Genes: acc:BDGL_003327

6. 2-(3'-methylthio)hexylmalate hydroxymutase (rxn13995_c), EC 5.4.4.-
   2-(6'-Methylthio)hexylmalate <-> 3-(6'-Methylthio)hexylmalate  (cytosol)
   Genes: acc:BDGL_003327

7. 2-(3'-methylthio)propylmalate hydroxymutase (rxn14248_c), EC 5.4.4.-
   2-(3'-Methylthio)propylmalate <-> 3-(3'-Methylthio)propylmalate  (cytosol)
   Genes: acc:BDGL_003327

Genes: acc:BDGL_002841, acc:BDGL_003327